A KEGG organism pathway
Organism: Puccinia striiformis f. sp. tritici (wheat yellow rust fungus) (Eukaryotes > Fungi > Basidiomycetes > Pucciniomycetes)
Projected from a reference pathway through KEGG orthologs, so not all of it need apply to this organism.

## Reaction sequence 1
Step 1: Acyl-CoA + Acetyl-CoA => 3-Oxoacyl-CoA. Acyl-CoA + Acetyl-CoA <=> CoA + 3-Oxoacyl-CoA (R00391, EC 2.3.1.16). Catalysed by acetyl-CoA acyltransferase 2: Pst134EA_000707.
Step 2: 3-Oxoacyl-CoA <=> (3S)-3-Hydroxyacyl-CoA. (3S)-3-Hydroxyacyl-CoA + NAD+ <=> 3-Oxoacyl-CoA + NADH + H+ (R01778, EC 1.1.1.35). Catalysed by 3-hydroxyacyl-CoA dehydrogenase: Pst134EA_021016.
Step 3: (3S)-3-Hydroxyacyl-CoA <=> trans-2,3-Dehydroacyl-CoA. (3S)-3-Hydroxyacyl-CoA <=> trans-2,3-Dehydroacyl-CoA + H2O (R02685, EC 4.2.1.17). Catalysed by enoyl-CoA hydratase: Pst134EA_000306, Pst134EA_013734.
Step 4: trans-2,3-Dehydroacyl-CoA => Acyl-CoA. Acyl-CoA + NADP+ <=> trans-2,3-Dehydroacyl-CoA + NADPH + H+ (R07162, EC 1.3.1.38). Catalysed by mitochondrial enoyl-[acyl-carrier protein] reductase / trans-2-enoyl-CoA reductase: Pst134EA_005255.
Step 5: From the substrate of step 1: Butanoyl-CoA + Acetyl-CoA => 3-Oxohexanoyl-CoA. Acetyl-CoA + Butanoyl-CoA <=> CoA + 3-Oxohexanoyl-CoA (R01177, EC 2.3.1.16). Catalysed by acetyl-CoA acyltransferase 2: Pst134EA_000707.
Step 6: 3-Oxohexanoyl-CoA <=> (S)-Hydroxyhexanoyl-CoA. (S)-Hydroxyhexanoyl-CoA + NAD+ <=> 3-Oxohexanoyl-CoA + NADH + H+ (R04748, EC 1.1.1.35). Catalysed by 3-hydroxyacyl-CoA dehydrogenase: Pst134EA_021016.
Step 7: (S)-Hydroxyhexanoyl-CoA <=> trans-Hex-2-enoyl-CoA. (S)-Hydroxyhexanoyl-CoA <=> trans-Hex-2-enoyl-CoA + H2O (R04749, EC 4.2.1.17). Catalysed by enoyl-CoA hydratase: Pst134EA_000306, Pst134EA_013734.
Step 8: trans-Hex-2-enoyl-CoA => Hexanoyl-CoA. trans-Hex-2-enoyl-CoA + NADPH + H+ <=> Hexanoyl-CoA + NADP+ (R06985, EC 1.3.1.38). Catalysed by mitochondrial enoyl-[acyl-carrier protein] reductase / trans-2-enoyl-CoA reductase: Pst134EA_005255.
Step 9: Hexanoyl-CoA + Acetyl-CoA => 3-Oxooctanoyl-CoA. Hexanoyl-CoA + Acetyl-CoA <=> CoA + 3-Oxooctanoyl-CoA (R04747, EC 2.3.1.16). Catalysed by acetyl-CoA acyltransferase 2: Pst134EA_000707.
Step 10: 3-Oxooctanoyl-CoA <=> (S)-3-Hydroxyoctanoyl-CoA. (S)-3-Hydroxyoctanoyl-CoA + NAD+ <=> 3-Oxooctanoyl-CoA + NADH + H+ (R04745, EC 1.1.1.35). Catalysed by 3-hydroxyacyl-CoA dehydrogenase: Pst134EA_021016.
Step 11: (S)-3-Hydroxyoctanoyl-CoA <=> trans-Oct-2-enoyl-CoA. (S)-3-Hydroxyoctanoyl-CoA <=> trans-Oct-2-enoyl-CoA + H2O (R04746, EC 4.2.1.17). Catalysed by enoyl-CoA hydratase: Pst134EA_000306, Pst134EA_013734.
Step 12: trans-Oct-2-enoyl-CoA => Octanoyl-CoA. Octanoyl-CoA + NADP+ <=> trans-Oct-2-enoyl-CoA + NADPH + H+ (R03776, EC 1.3.1.38). Catalysed by mitochondrial enoyl-[acyl-carrier protein] reductase / trans-2-enoyl-CoA reductase: Pst134EA_005255.
Step 13: Octanoyl-CoA + Acetyl-CoA => 3-Oxodecanoyl-CoA. Octanoyl-CoA + Acetyl-CoA <=> CoA + 3-Oxodecanoyl-CoA (R03778, EC 2.3.1.16). Catalysed by acetyl-CoA acyltransferase 2: Pst134EA_000707.
Step 14: 3-Oxodecanoyl-CoA <=> (S)-Hydroxydecanoyl-CoA. (S)-Hydroxydecanoyl-CoA + NAD+ <=> 3-Oxodecanoyl-CoA + NADH + H+ (R04743, EC 1.1.1.35). Catalysed by 3-hydroxyacyl-CoA dehydrogenase: Pst134EA_021016.
Step 15: (S)-Hydroxydecanoyl-CoA <=> trans-Dec-2-enoyl-CoA. (S)-Hydroxydecanoyl-CoA <=> trans-Dec-2-enoyl-CoA + H2O (R04744, EC 4.2.1.17). Catalysed by enoyl-CoA hydratase: Pst134EA_000306, Pst134EA_013734.
Step 16: trans-Dec-2-enoyl-CoA => Decanoyl-CoA. Decanoyl-CoA + NADP+ <=> trans-Dec-2-enoyl-CoA + NADPH + H+ (R04753, EC 1.3.1.38). Catalysed by mitochondrial enoyl-[acyl-carrier protein] reductase / trans-2-enoyl-CoA reductase: Pst134EA_005255.
Step 17: Decanoyl-CoA + Acetyl-CoA => 3-Oxododecanoyl-CoA. Decanoyl-CoA + Acetyl-CoA <=> CoA + 3-Oxododecanoyl-CoA (R04742, EC 2.3.1.16). Catalysed by acetyl-CoA acyltransferase 2: Pst134EA_000707.
Step 18: 3-Oxododecanoyl-CoA <=> (S)-3-Hydroxydodecanoyl-CoA. (S)-3-Hydroxydodecanoyl-CoA + NAD+ <=> 3-Oxododecanoyl-CoA + NADH + H+ (R04741, EC 1.1.1.35). Catalysed by 3-hydroxyacyl-CoA dehydrogenase: Pst134EA_021016.
Step 19: (S)-3-Hydroxydodecanoyl-CoA <=> 2-trans-Dodecenoyl-CoA. (S)-3-Hydroxydodecanoyl-CoA <=> 2-trans-Dodecenoyl-CoA + H2O (R04170, EC 4.2.1.17). Catalysed by enoyl-CoA hydratase: Pst134EA_000306, Pst134EA_013734.
Step 20: 2-trans-Dodecenoyl-CoA => Lauroyl-CoA. Lauroyl-CoA + NADP+ <=> 2-trans-Dodecenoyl-CoA + NADPH + H+ (R03856, EC 1.3.1.38). Catalysed by mitochondrial enoyl-[acyl-carrier protein] reductase / trans-2-enoyl-CoA reductase: Pst134EA_005255.
Step 21: Lauroyl-CoA + Acetyl-CoA => 3-Oxotetradecanoyl-CoA. Lauroyl-CoA + Acetyl-CoA <=> CoA + 3-Oxotetradecanoyl-CoA (R03858, EC 2.3.1.16). Catalysed by acetyl-CoA acyltransferase 2: Pst134EA_000707.
Step 22: 3-Oxotetradecanoyl-CoA <=> (S)-3-Hydroxytetradecanoyl-CoA. (S)-3-Hydroxytetradecanoyl-CoA + NAD+ <=> 3-Oxotetradecanoyl-CoA + NADH (R04739, EC 1.1.1.35). Catalysed by 3-hydroxyacyl-CoA dehydrogenase: Pst134EA_021016.
Step 23: (S)-3-Hydroxytetradecanoyl-CoA <=> trans-Tetradec-2-enoyl-CoA. (S)-3-Hydroxytetradecanoyl-CoA <=> trans-Tetradec-2-enoyl-CoA + H2O (R04740, EC 4.2.1.17). Catalysed by enoyl-CoA hydratase: Pst134EA_000306, Pst134EA_013734.
Step 24: trans-Tetradec-2-enoyl-CoA => Tetradecanoyl-CoA. Tetradecanoyl-CoA + NADP+ <=> trans-Tetradec-2-enoyl-CoA + NADPH + H+ (R03989, EC 1.3.1.38). Catalysed by mitochondrial enoyl-[acyl-carrier protein] reductase / trans-2-enoyl-CoA reductase: Pst134EA_005255.
Step 25: Tetradecanoyl-CoA + Acetyl-CoA => 3-Oxopalmitoyl-CoA. Tetradecanoyl-CoA + Acetyl-CoA <=> CoA + 3-Oxopalmitoyl-CoA (R03991, EC 2.3.1.16). Catalysed by acetyl-CoA acyltransferase 2: Pst134EA_000707.
Step 26: 3-Oxopalmitoyl-CoA <=> (S)-3-Hydroxyhexadecanoyl-CoA. (S)-3-Hydroxyhexadecanoyl-CoA + NAD+ <=> 3-Oxopalmitoyl-CoA + NADH + H+ (R04737, EC 1.1.1.35). Catalysed by 3-hydroxyacyl-CoA dehydrogenase: Pst134EA_021016.
Step 27: (S)-3-Hydroxyhexadecanoyl-CoA <=> trans-Hexadec-2-enoyl-CoA. (S)-3-Hydroxyhexadecanoyl-CoA <=> trans-Hexadec-2-enoyl-CoA + H2O (R04738, EC 4.2.1.17). Catalysed by enoyl-CoA hydratase: Pst134EA_000306, Pst134EA_013734.
Step 28: trans-Hexadec-2-enoyl-CoA => Palmitoyl-CoA. Palmitoyl-CoA + NADP+ <=> trans-Hexadec-2-enoyl-CoA + NADPH + H+ (R01278, EC 1.3.1.38). Catalysed by mitochondrial enoyl-[acyl-carrier protein] reductase / trans-2-enoyl-CoA reductase: Pst134EA_005255.

## Further reactions
  Palmitoyl-CoA => Hexadecanoic acid. Palmitoyl-CoA + H2O <=> CoA + Hexadecanoic acid (R01274, EC 3.1.2.22). Catalysed by palmitoyl-protein thioesterase: Pst134EA_029503.
  Very-long-chain 3-oxoacyl-CoA => Very-long-chain (3R)-3-hydroxyacyl-CoA. Very-long-chain (3R)-3-hydroxyacyl-CoA + NADP+ <=> Very-long-chain 3-oxoacyl-CoA + NADPH + H+ (R10826, EC 1.1.1.330). Catalysed by 17beta-estradiol 17-dehydrogenase / very-long-chain 3-oxoacyl-CoA reductase: Pst134EA_007348.
  Very-long-chain (3R)-3-hydroxyacyl-CoA => Very-long-chain trans-2,3-dehydroacyl-CoA. Very-long-chain (3R)-3-hydroxyacyl-CoA <=> Very-long-chain trans-2,3-dehydroacyl-CoA + H2O (R10827, EC 4.2.1.134). Catalysed by very-long-chain (3R)-3-hydroxyacyl-CoA dehydratase: Pst134EA_017459.
  Very-long-chain trans-2,3-dehydroacyl-CoA => Long-chain acyl-CoA. Very-long-chain acyl-CoA + NADP+ <=> Very-long-chain trans-2,3-dehydroacyl-CoA + NADPH + H+ (R10828, EC 1.3.1.93). Catalysed by very-long-chain enoyl-CoA reductase: Pst134EA_025868.

Name of this pathway: Fatty acid elongation - Puccinia striiformis f. sp. tritici (wheat yellow rust fungus)
KEGG pathway pstr00062
Class: Metabolism > Lipid metabolism

## Modules complete in this genome
  Fatty acid elongation in mitochondria (M00085)
